LPS core biosynthesis in Saccharopolyspora erythraea NRRL 2338

Class: Bacterial outer membrane biogenesis. Proteins placed by automatic annotation (unreviewed entries).

Other members. Genes: SACE_5569 (A4FL30)
